Organism: Coffea canephora
Source: MapMan bin assignment (PLAZA 5.0)

Genes assigned to this bin (1):
- Cc01_g13360

MapMan bin: RNA biosynthesis > organelle machinery > RNA polymerase activities > plastid-encoded RNA polymerase (PEP) complex > regulatory co-factor components > component TAC16
Identifier: 15.6.1.2.3.6
Parent bin: RNA biosynthesis > organelle machinery > RNA polymerase activities > plastid-encoded RNA polymerase (PEP) complex > regulatory co-factor components
